Organism: Vanilla planifolia
Source: MapMan bin assignment (PLAZA 5.0)

Genes assigned to this bin (5):
HPP92_000171, HPP92_000480, HPP92_004790, HPP92_009023, HPP92_022028

MapMan bin: RNA biosynthesis > transcriptional regulation > transcriptional repression > transcriptional co-repressor (TPL/TPR)
Identifier: 15.5.51.1
Parent bin: RNA biosynthesis > transcriptional regulation > transcriptional repression
